Brassinosteroid signaling

Organism: Theobroma cacao
Source: Plant Reactome R-TCA-5632095; GO: brassinosteroid mediated signaling pathway (GO:0009742)

Inferred computationally, by protein orthology, from the curated rice pathway; names of forms and residue numbers follow that pathway's proteins.

Parent pathway: Hormone signaling, transport, and metabolism; Regulation of seed size

Steps, following the curated links (steps without a link are placed after those that make their inputs):

Reaction 1: OsBSU is phosphorylated
Reaction: OsBSU → Phosphorylated OsBSU
Location: cytosol
Enzyme or catalyst: phosphorylated OsBSK [plasma membrane], protein serine/threonine kinase activity (EC 2.7.11.-)
Where:
  OsBSU = any of TCM_004502, TCM_041219
  Phosphorylated OsBSU = any of phospho-TCM_041219, phospho-TCM_004502
  phospho-TCM_041219: with O-phospho-L-serine
  phospho-TCM_004502: with O-phospho-L-serine
  phosphorylated OsBSK = any of phospho-TCM_042338, Homologues of Phospho BSK1
  phospho-TCM_042338: with O-phospho-L-serine
  Homologues of Phospho BSK1 = any of phospho-TCM_006486, phospho-TCM_034358
  phospho-TCM_006486: with O-phospho-L-serine
  phospho-TCM_034358: with O-phospho-L-serine

Reaction 2: phosphorylated BSU transported to nucleus
Reaction: Phosphorylated OsBSU [cytosol] → Phosphorylated OsBSU [nucleoplasm]

Reaction 3: Phospho GSK is dephosphorylated
Reaction: phosphorylated Homologues of GSK1 (LOC_Os01g10840) → Homologues of GSK1 (LOC_Os01g10840)
Location: nucleoplasm
Enzyme or catalyst: Phosphorylated OsBSU, phosphatase activity (EC 3.1.3)
Where:
  Homologues of GSK1 (LOC_Os01g10840) = any of TCM_001738, TCM_029670

Reaction 4: Phospho BZR/BES is dephosphorylated
Reaction: phosphoprylated BZR/BES → BZR/BES
Location: nucleoplasm
Enzyme or catalyst: PP2A, phosphoprotein phosphatase activity (EC 3.1.3.55)
Where:
  phosphoprylated BZR/BES = any of Homologues of Phospho BES, Homologues of Phospho BZR1
  Homologues of Phospho BES = any of phospho-TCM_000451, phospho-TCM_033994
  phospho-TCM_000451: with O-phospho-L-serine
  phospho-TCM_033994: with O-phospho-L-serine
  Homologues of Phospho BZR1 = any of phospho-TCM_029628, phospho-TCM_031955
  phospho-TCM_029628: with O-phospho-L-serine
  phospho-TCM_031955: with O-phospho-L-serine
  BZR/BES = any of Homologues of BES like (LOC_Os07g39220), Homologues of BZR1 (LOC_Os01g10610)
  Homologues of BES like (LOC_Os07g39220) = any of TCM_000451, TCM_033994
  Homologues of BZR1 (LOC_Os01g10610) = any of TCM_029628, TCM_031955
  PP2A = any of TCM_007651, TCM_029003, Homologues of PP2A-like (LOC_Os03g62730), TCM_030784, Homologues of PP2A-like (LOC_Os10g33680), Homologues of PP2A1 (LOC_Os06g36770), Homologues of PP2A2 (LOC_Os03g59060)
  Homologues of PP2A-like (LOC_Os03g62730) = any of TCM_010743, TCM_017073, TCM_010741
  Homologues of PP2A-like (LOC_Os10g33680) = any of TCM_026181, TCM_020907, TCM_003976
  Homologues of PP2A1 (LOC_Os06g36770) = any of TCM_045760, TCM_010105
  Homologues of PP2A2 (LOC_Os03g59060) = any of TCM_040192, TCM_025007
Leads to: step 5

Reaction 5: Transcription of LIC
Outputs: TCM_039821
Location: nucleoplasm
Inhibited by: BZR/BES

Reaction 6: Transcription of BZR
Outputs: BZR/BES
Location: nucleoplasm
Inhibited by: TCM_039821

Reaction 7: BZR recruits TPR
Reaction: BZR/BES + TPL/TPR → BZR/TPR
Location: nucleoplasm
Where:
  TPL/TPR = any of Homologues of TPL/TPR1 (Os01g0254100), TCM_025381, Homologues of TPR3 (LOC_Os03g14980)
  Homologues of TPL/TPR1 (Os01g0254100) = any of TCM_026703, TCM_026702, TCM_021273, TCM_026706
  Homologues of TPR3 (LOC_Os03g14980) = any of TCM_036963, TCM_036961, TCM_027304, TCM_027305
  BZR/TPR = complex of BZR/BES, TPL/TPR

Reaction 8: BZR interacts with PIF4
Reaction: BZR/BES + TCM_001913 → BZR/PIF4
Location: nucleoplasm
Where:
  BZR/PIF4 = complex of BZR/BES, TCM_001913

Reaction 9: BIM1 like interacts with BZR
Reaction: TCM_014392 + BZR/BES → BZR/BIM1
Location: nucleoplasm
Where:
  BZR/BIM1 = complex of TCM_014392, BZR/BES

Reaction 10: 14-3-3 retains Phospho BZR/BES in cytosol
Reaction: 14-3-3 + phosphoprylated BZR/BES → 14-3-3/Phosphorylated BZR complex
Location: cytosol
Inhibited by: 14-3-3/Phospho BKI1 complex
Where:
  14-3-3 = any of TCM_040531, TCM_034481
  14-3-3/Phosphorylated BZR complex = complex of 14-3-3, phosphoprylated BZR/BES
  14-3-3/Phospho BKI1 complex = complex of 14-3-3, Ghost homologue of Phospho BKI1

Reaction 11: BZR/BES is phosphorylated
Reaction: BZR/BES → phosphoprylated BZR/BES
Location: nucleoplasm
Enzyme or catalyst: Homologues of GSK1 (LOC_Os01g10840), protein serine/threonine kinase activity (EC 2.7.11.-)
Activated by: 14-3-3/Phosphorylated BZR complex [cytosol]

Reaction 12: Phosphorylated BZR/BES transportd to the cytosol
Reaction: phosphoprylated BZR/BES [nucleoplasm] → phosphoprylated BZR/BES [cytosol]

Reaction 13: Transcription of DLT
Outputs: TCM_016186
Location: nucleoplasm

Participating genes (39): TCM_000451, TCM_001738, TCM_001913, TCM_003976, TCM_004502, TCM_006486, TCM_007651, TCM_010105, TCM_010741, TCM_010743, TCM_014392, TCM_016186, TCM_017073, TCM_020907, TCM_021273, TCM_025007, TCM_025381, TCM_026181, TCM_026702, TCM_026703, TCM_026706, TCM_027304, TCM_027305, TCM_029003, TCM_029628, TCM_029670, TCM_030784, TCM_031955, TCM_033994, TCM_034358, TCM_034481, TCM_036961, TCM_036963, TCM_039821, TCM_040192, TCM_040531, TCM_041219, TCM_042338, TCM_045760